Basal transcription factors - Pelosinus fermentans
KEGG pathway pft03022
Organism: Pelosinus fermentans (Prokaryotes > Bacteria > other Bacillota > Pelosinus)
Derived from the reference map by orthology, which does not show that the pathway is active here.
Class: Genetic Information Processing > Transcription

[Genes]
  JBW_01450: type III restriction protein res subunit [K10843; EC 5.6.2.4]
  JBW_03815: helicase c2 [K10844; EC 5.6.2.3]
